NP+001164005
Organism: Rattus norvegicus (translated from human by orthology)
Identifier: NP_001164005

Regulation collected from pathway and interaction resources:
Phosphorylation at Ser293 by Prkdc [PhosphoSite, SIGNOR; PMID 21779472]; Atr [PhosphoSite, SIGNOR; PMID 21779472]
Phosphorylation at Ser295 by Prkdc [PhosphoSite, SIGNOR; PMID 21779472]; Atr [PhosphoSite, SIGNOR; PMID 21779472]